L-rhamnose metabolism in Affinirhizobium rhizoryzae

Class: Carbohydrate metabolism. Proteins placed by automatic annotation (unreviewed entries).

Member: L-rhamnose mutarotase (EC 5.1.3.32). Genes: rhaM (GGQ72_002712, A0A7W6PQG2)
  alpha-L-rhamnose = beta-L-rhamnose [RHEA:25584]
